Organism: Rattus norvegicus (translated from human by orthology)
Evidence: text mining, prediction, high-throughput screens or automatic expansion of pathway diagrams; not curated as such by hand

Text-mined or predicted regulation:
- E2f4 regulates transcription of [this gene product] [HTRIdb, PAZAR, DoRothEA confidence D; PMID 17531812]
- Transcription factors without a cited paper, each regulates transcription of [this gene product]: A0A8I5ZMQ8, Egr1, Foxa1, Gata2, Hnf4a, Tfap2c [PAZAR, DoRothEA confidence D]; E2f6 [ENCODE-proximal]; Ets1 [ARACNe-GTEx, PAZAR, DoRothEA confidence D]

Target: Znf22
Identifier: Q9ERU2
Protein name: Zinc finger protein 22